Pathway: Exopolysaccharide biosynthesis - Streptomyces deccanensis
KEGG pathway sdec00543
Organism: Streptomyces deccanensis (Prokaryotes > Bacteria > Actinomycetota > Streptomyces)
Projected from a reference pathway through KEGG orthologs, so not all of it need apply to this organism.
Class: Metabolism > Glycan biosynthesis and metabolism

Genes
  L3078_34490: polysaccharide pyruvyl transferase family protein [K16710]
  L3078_31220: undecaprenyl/decaprenyl-phosphate alpha-N-acetylglucosaminyl 1-phosphate transferase [K02851; EC 2.7.8.33, 2.7.8.35]
